Regulation of mitotic cell cycle

Organism: Canis familiaris
Source: Reactome R-CFA-453276

Inferred computationally, by protein orthology, from the curated human pathway; names of forms and residue numbers follow that pathway's proteins.

Part of: Cell Cycle, Mitotic
Child pathways:
- APC/C-mediated degradation of cell cycle proteins

Members (sub-pathways included) (73): A0A8I3NMS6, A0A8I3NUE4, A0A8I3P1G9, A0A8I3P6M7, A0A8I3PFZ3, A0A8I3PJW0, ADRM1, ANAPC1, ANAPC10, ANAPC11, ANAPC15, ANAPC16, ANAPC4, ANAPC5, ANAPC7, AURKA, AURKB, BUB1B, BUB3, CCNA1, CCNA2, CCNB1, CDC14A, CDC16, CDC20, CDC26, CDC27, CDK1, CDK2, CUL1, FBXO5, FZR1, GFRA3, LOC100686569, LOC119876769, MAD2L1, NEK2, PLK1, PSMA1, PSMA2, PSMA3, PSMA4, PSMA5, PSMA7, PSMB1, PSMB2, PSMB3, PSMB5, PSMB6, PSMB7, PSMC1, PSMC2, PSMC3, PSMC4, PSMC5, PSMC6, PSMD1, PSMD11, PSMD12, PSMD13, PSMD2, PSMD3, PSMD6, PSMD7, PSMD8, PTTG1, RB1, RPS27A, TMEM210, UBA52, UBE2C, UBE2E1, UBE2S